1851514.13 (emmamglass/ProbioticsAndWomensHealth): Thiamine metabolism
Organism: Scandinavium goeteborgense
9 reactions and 10 genes.
The model file names no subsystems; reactions are grouped by the subsystem or pathway that their identifiers have in BiGG, VMH, KEGG or MetaCyc, so a group may be only a fragment of its pathway.
Identifiers like sgoe:A8O29_007805 are KEGG genes, often of other species, which seem to stand in for this genome's matching genes.

1. Hydroxymethylpyrimidine Kinase (Phosphorylating) (rxn28046_c), EC 2.7.1.49
   Toxopyrimidine + ATP <-> ADP + H+ + 4-Amino-5-phosphomethyl-2-methylpyrimidine  (cytosol)
   Genes: sgoe:A8O29_007805

2. Hydroxymethylpyrimidine Phosphokinase (rxn28109_c), EC 2.7.4.7
   4-Amino-5-phosphomethyl-2-methylpyrimidine + ATP <-> 4-Amino-2-methyl-5-diphosphomethylpyrimidine + ADP  (cytosol)
   Genes: sgoe:A8O29_007805

3. Tmp-Ppase (rxn29006_c), EC 2.5.1.3
   4-Methyl-5--2-phosphoethyl-thiazole + H+ + 4-Amino-2-methyl-5-diphosphomethylpyrimidine <-> PPi + Thiamine phosphate  (cytosol)
   Genes: sgoe:A8O29_021325

4. ATP:thiamin-phosphate phosphotransferase (rxn38718_c), EC 2.7.4.16
   Thiamine phosphate + ATP -> ADP + TPP  (cytosol)
   Genes: sgoe:A8O29_017905

5. Thiamin Diphosphate Phosphohydrolase (rxn31790_c), EC 3.6.1.15
   H2O + TPP <-> Phosphate + H+ + Thiamine phosphate  (cytosol)
   Genes: psuu:Psuf_007680 or sgoe:A8O29_020530

6. Rxnqt-4191.D (rxn33098_c), EC 3.1.3.-, 3.1.3.100, 3.1.3.2
   H2O + Thiamine phosphate -> Thiamin + Phosphate + H+  (cytosol)
   Genes: llm:llmg_1854 or psuu:Psuf_007680 or bba:Bd3653 or sgoe:A8O29_020530

7. ATP:thiamine phosphotransferase (rxn01538_c), EC 2.7.1.89
   ADP + Thiamine phosphate -> ATP + Thiamin  (cytosol)
   Genes: sgoe:A8O29_014170

8. 1-Deoxy-D-Xylulose-5-Phosphate Synthase (rxn27845_c), EC 2.2.1.7
   Pyruvate + H+ + Glyceraldehyde3-phosphate -> CO2 + 1-deoxy-D-xylulose5-phosphate  (cytosol)
   Genes: sgoe:A8O29_017890

9. Hydroxyethylthiazole Kinase (rxn31983_c), EC 2.7.1.50
   4-Methyl-5--2-hydroxyethyl-thiazole + ATP <-> ADP + H+ + 4-Methyl-5--2-phosphoethyl-thiazole  (cytosol)
   Genes: sgoe:A8O29_007800

Genes: sgoe:A8O29_017905, llm:llmg_1854, psuu:Psuf_007680, bba:Bd3653, sgoe:A8O29_020530, sgoe:A8O29_007805, sgoe:A8O29_017890, sgoe:A8O29_021325, sgoe:A8O29_014170, sgoe:A8O29_007800